Sulfate assimilation in Fusarium ambrosium

Class: Sulfur metabolism. Proteins placed by automatic annotation (unreviewed entries).

Member: adenylyl-sulfate kinase (EC 2.7.1.25); sulfate adenylyltransferase (EC 2.7.7.4). Genes: MET3 (CDV31_013033, A0A428T617)
  adenosine 5'-phosphosulfate + ATP = 3'-phosphoadenylyl sulfate + ADP + H(+) [RHEA:24152]
  sulfate + ATP + H(+) = adenosine 5'-phosphosulfate + diphosphate [RHEA:18133]
